Pathway: Polyketide sugar unit biosynthesis - Thiosulfativibrio zosterae
KEGG pathway tzo00523
Organism: Thiosulfativibrio zosterae (Prokaryotes > Bacteria > other Gammaproteobacteria > Thiosulfativibrio)
Genes are placed on KEGG's reference pathway by orthology. The organism may not use every step.
Class: Metabolism > Metabolism of terpenoids and polyketides

[dTDP-L-Rha biosynthesis, Glc-1P => dTDP-L-Rha (module M00793, complete in this genome)]
(1) D-Glucose 1-phosphate => dTDP-glucose. dTTP + D-Glucose 1-phosphate <=> Diphosphate + dTDP-glucose (R02328, EC 2.7.7.24). Catalysed by glucose-1-phosphate thymidylyltransferase: rmlA (THMIRHAT_08410), rfbA (THMIRHAT_20560).
(2) dTDP-glucose => dTDP-4-oxo-6-deoxy-D-glucose. dTDP-glucose <=> dTDP-4-oxo-6-deoxy-D-glucose + H2O (R06513, EC 4.2.1.46). Catalysed by dTDP-glucose 4,6-dehydratase: rfbB (THMIRHAT_20590).
(3) dTDP-4-oxo-6-deoxy-D-glucose <=> dTDP-4-dehydro-beta-L-rhamnose (R06514, EC 5.1.3.13). Catalysed by dTDP-4-dehydrorhamnose 3,5-epimerase: THMIRHAT_20570.
(4) dTDP-4-dehydro-beta-L-rhamnose => dTDP-L-rhamnose. dTDP-L-rhamnose + NADP+ <=> dTDP-4-dehydro-beta-L-rhamnose + NADPH + H+ (R02777, EC 1.1.1.133). Catalysed by dTDP-4-dehydrorhamnose reductase: rfbD (THMIRHAT_20580).

[Compounds on the reference map, across all species]
D-Glucose 1-phosphate; dTDP-4-dehydro-beta-L-rhamnose; dTDP-glucose; dTDP-6-deoxy-beta-L-talose; dTDP-L-rhamnose; dTDP-4-amino-4,6-dideoxy-D-glucose; dTDP-D-glucuronate; dTDP-3,4-dioxo-2,6-dideoxy-D-glucose; dTDP-D-fucose; dTDP-4-dimethylamino-4,6-dideoxy-5-C-methyl-D-allose; dTDP-4-oxo-5-C-methyl-L-rhamnose; dTDP-4-amino-4,6-dideoxy-5-C-methyl-D-allose; dTDP-4-oxo-6-deoxy-D-glucose; dTDP-3-oxo-6-deoxy-D-glucose; dTDP-3-oxo-4,6-dideoxy-D-glucose; dTDP-3-amino-3,4,6-trideoxy-D-glucose; dTDP-D-desosamine; dTDP-6-deoxy-D-allose; dTDP-3-methyl-4-oxo-2,6-dideoxy-L-allose; dTDP-L-mycarose; Maltol; dTDP-L-megosamine; dTDP-L-olivose; dTDP-L-oleandrose; dTDP-4-oxo-2,6-dideoxy-D-glucose; dTDP-3-amino-3,6-dideoxy-D-glucose; dTDP-4-oxo-6-deoxy-D-allose; dTDP-4-oxo-2,6-dideoxy-L-mannose; dTDP-4-oxo-2,6-dideoxy-D-allose; dTDP-D-mycaminose; dTDP-3-amino-2,3,6-trideoxy-4-keto-D-glucose; dTDP-5-dimethyl-L-lyxose; dTDP-3-oxo-2,6-dideoxy-D-glucose; dTDP-2,6-dideoxy-D-kanosamine; dTDP-D-angolosamine; dTDP-4-oxo-2,3,6-trideoxy-D-glucose; dTDP-4-amino-2,3,4,6-tetradeoxy-D-glucose; dTDP-D-forosamine; dTDP-3-methyl-4-oxo-2,6-dideoxy-D-glucose; dTDP-3-amino-3,6-dideoxy-alpha-D-galactopyranose; dTDP-3-dimethylamino-3,6-dideoxy-alpha-D-galactopyranose; dTDP-3-dehydro-6-deoxy-alpha-D-galactopyranose; dTDP-3-acetamido-3,6-dideoxy-alpha-D-galactopyranose; dTDP-alpha-D-fucofuranose; dTDP-3-O-methyl-4-oxo-2,6-dideoxy-L-mannose; dTDP-3-N,N-dimethylamino-2,3,6-trideoxy-4-keto-D-glucose; dTDP-3-N,N-dimethylamino-4-oxo-2,3,6-trideoxy-L-allose; dTDP-4-hydroxyamino-4,6-dideoxy-alpha-D-glucose; dTDP-4-deoxy-4-thio-alpha-D-digitoxose; dTDP-3-O-methyl-beta-L-rhamnose; dTDP-4-oxo-alpha-D-xylose; dTDP-4-oxo-2-deoxy-alpha-D-pentos-2-ene; dTDP-4-oxo-2-deoxy-beta-L-xylose; dTDP-4-amino-2,4-dideoxy-beta-L-xylose; dTDP-4-methylamino-2,4-dideoxy-beta-L-xylose; dTDP-4-ethylamino-3-O-methyl-2,4-dideoxy-L-threo-pentopyranose; dTDP-3-methyl-4-oxo-alpha-D-ribopyranose; dTDP-madurosamine

[Modules complete in this genome]
* dTDP-L-Rha biosynthesis, Glc-1P => dTDP-L-Rha (M00793)

[Related pathways]
* Novobiocin biosynthesis; Amino sugar and nucleotide sugar metabolism; Streptomycin biosynthesis
